Fatty acid biosynthesis - Thiothrix litoralis
KEGG pathway tlo00061
Organism: Thiothrix litoralis (Prokaryotes > Bacteria > other Gammaproteobacteria > Thiothrix)
Derived from the reference map by orthology, which does not show that the pathway is active here.
Class: Metabolism > Lipid metabolism

[Fatty acid biosynthesis, elongation (module M00083, complete in this genome)]
1) Acetyl-[acyl-carrier protein] + Malonyl-[acyl-carrier protein] => Acetoacetyl-[acp]. Acetyl-[acyl-carrier protein] + Malonyl-[acyl-carrier protein] <=> Acetoacetyl-[acp] + CO2 + Acyl-carrier protein (R04355, EC 2.3.1.179). Catalysed by 3-oxoacyl-[acyl-carrier-protein] synthase II: fabF (J9253_05385).
2) Acetoacetyl-[acp] <=> (3R)-3-Hydroxybutanoyl-[acyl-carrier protein]. (3R)-3-Hydroxybutanoyl-[acyl-carrier protein] + NADP+ <=> Acetoacetyl-[acp] + NADPH + H+ (R04533, EC 1.1.1.100). Catalysed by 3-oxoacyl-[acyl-carrier protein] reductase: J9253_00145, fabG (J9253_05395), J9253_13325.
3) (3R)-3-Hydroxybutanoyl-[acyl-carrier protein] <=> But-2-enoyl-[acyl-carrier protein]. (3R)-3-Hydroxybutanoyl-[acyl-carrier protein] <=> But-2-enoyl-[acyl-carrier protein] + H2O (R04428, EC 4.2.1.59). Catalysed by 3-hydroxyacyl-[acyl-carrier protein] dehydratase / trans-2-decenoyl-[acyl-carrier protein] isomerase: fabA (J9253_14635); 3-hydroxyacyl-[acyl-carrier-protein] dehydratase: fabZ (J9253_10460).
4) But-2-enoyl-[acyl-carrier protein] <=> Butyryl-[acp]. Butyryl-[acp] + NAD+ <=> But-2-enoyl-[acyl-carrier protein] + NADH + H+ (R04429, EC 1.3.1.9). Catalysed by enoyl-[acyl-carrier protein] reductase I: J9253_13150. Alternatively: Butyryl-[acp] + NADP+ <=> But-2-enoyl-[acyl-carrier protein] + NADPH + H+ (R04430, EC 1.3.1.10). Catalysed by enoyl-[acyl-carrier protein] reductase I: J9253_13150.
5) Butyryl-[acp] + Malonyl-[acyl-carrier protein] => 3-Oxohexanoyl-[acp]. Butyryl-[acp] + Malonyl-[acyl-carrier protein] <=> 3-Oxohexanoyl-[acp] + CO2 + Acyl-carrier protein (R04952, EC 2.3.1.179). Catalysed by 3-oxoacyl-[acyl-carrier-protein] synthase II: fabF.
6) 3-Oxohexanoyl-[acp] <=> (3R)-3-Hydroxyhexanoyl-[acyl-carrier protein]. (3R)-3-Hydroxyhexanoyl-[acyl-carrier protein] + NADP+ <=> 3-Oxohexanoyl-[acp] + NADPH + H+ (R04953, EC 1.1.1.100). Catalysed by 3-oxoacyl-[acyl-carrier protein] reductase: J9253_00145, fabG, J9253_13325.
7) (3R)-3-Hydroxyhexanoyl-[acyl-carrier protein] <=> trans-Hex-2-enoyl-[acp]. (3R)-3-Hydroxyhexanoyl-[acyl-carrier protein] <=> trans-Hex-2-enoyl-[acp] + H2O (R04954, EC 4.2.1.59). Catalysed by 3-hydroxyacyl-[acyl-carrier protein] dehydratase / trans-2-decenoyl-[acyl-carrier protein] isomerase: fabA; 3-hydroxyacyl-[acyl-carrier-protein] dehydratase: fabZ.
8) trans-Hex-2-enoyl-[acp] <=> Hexanoyl-[acp]. Hexanoyl-[acp] + NAD+ <=> trans-Hex-2-enoyl-[acp] + NADH + H+ (R04955, EC 1.3.1.9). Catalysed by enoyl-[acyl-carrier protein] reductase I: J9253_13150. Alternatively: Hexanoyl-[acp] + NADP+ <=> trans-Hex-2-enoyl-[acp] + NADPH + H+ (R04956, EC 1.3.1.10). Catalysed by enoyl-[acyl-carrier protein] reductase I: J9253_13150.
9) Hexanoyl-[acp] + Malonyl-[acyl-carrier protein] => 3-Oxooctanoyl-[acp]. Hexanoyl-[acp] + Malonyl-[acyl-carrier protein] <=> 3-Oxooctanoyl-[acp] + CO2 + Acyl-carrier protein (R04957, EC 2.3.1.179). Catalysed by 3-oxoacyl-[acyl-carrier-protein] synthase II: fabF.
10) 3-Oxooctanoyl-[acp] <=> (3R)-3-Hydroxyoctanoyl-[acyl-carrier protein]. (3R)-3-Hydroxyoctanoyl-[acyl-carrier protein] + NADP+ <=> 3-Oxooctanoyl-[acp] + NADPH + H+ (R04536, EC 1.1.1.100). Catalysed by 3-oxoacyl-[acyl-carrier protein] reductase: J9253_00145, fabG, J9253_13325.
11) (3R)-3-Hydroxyoctanoyl-[acyl-carrier protein] <=> trans-Oct-2-enoyl-[acp]. (3R)-3-Hydroxyoctanoyl-[acyl-carrier protein] <=> trans-Oct-2-enoyl-[acp] + H2O (R04537, EC 4.2.1.59). Catalysed by 3-hydroxyacyl-[acyl-carrier protein] dehydratase / trans-2-decenoyl-[acyl-carrier protein] isomerase: fabA; 3-hydroxyacyl-[acyl-carrier-protein] dehydratase: fabZ.
12) trans-Oct-2-enoyl-[acp] <=> Octanoyl-[acp]. Octanoyl-[acp] + NAD+ <=> trans-Oct-2-enoyl-[acp] + NADH + H+ (R04958, EC 1.3.1.9). Catalysed by enoyl-[acyl-carrier protein] reductase I: J9253_13150. Alternatively: Octanoyl-[acp] + NADP+ <=> trans-Oct-2-enoyl-[acp] + NADPH + H+ (R04959, EC 1.3.1.10). Catalysed by enoyl-[acyl-carrier protein] reductase I: J9253_13150.
13) Octanoyl-[acp] + Malonyl-[acyl-carrier protein] => 3-Oxodecanoyl-[acp]. Octanoyl-[acp] + Malonyl-[acyl-carrier protein] <=> 3-Oxodecanoyl-[acp] + CO2 + Acyl-carrier protein (R04960, EC 2.3.1.179). Catalysed by 3-oxoacyl-[acyl-carrier-protein] synthase II: fabF.
14) 3-Oxodecanoyl-[acp] <=> (3R)-3-Hydroxydecanoyl-[acyl-carrier protein]. (3R)-3-Hydroxydecanoyl-[acyl-carrier protein] + NADP+ <=> 3-Oxodecanoyl-[acp] + NADPH (R04534, EC 1.1.1.100). Catalysed by 3-oxoacyl-[acyl-carrier protein] reductase: J9253_00145, fabG, J9253_13325.
15) (3R)-3-Hydroxydecanoyl-[acyl-carrier protein] <=> trans-Dec-2-enoyl-[acp]. (3R)-3-Hydroxydecanoyl-[acyl-carrier protein] <=> trans-Dec-2-enoyl-[acp] + H2O (R04535, EC 4.2.1.59). Catalysed by 3-hydroxyacyl-[acyl-carrier protein] dehydratase / trans-2-decenoyl-[acyl-carrier protein] isomerase: fabA; 3-hydroxyacyl-[acyl-carrier-protein] dehydratase: fabZ.
16) trans-Dec-2-enoyl-[acp] <=> Decanoyl-[acp]. Decanoyl-[acp] + NAD+ <=> trans-Dec-2-enoyl-[acp] + NADH + H+ (R04961, EC 1.3.1.9). Catalysed by enoyl-[acyl-carrier protein] reductase I: J9253_13150. Alternatively: Decanoyl-[acp] + NADP+ <=> trans-Dec-2-enoyl-[acp] + NADPH + H+ (R04962, EC 1.3.1.10). Catalysed by enoyl-[acyl-carrier protein] reductase I: J9253_13150.
17) Decanoyl-[acp] + Malonyl-[acyl-carrier protein] => 3-Oxododecanoyl-[acp]. Decanoyl-[acp] + Malonyl-[acyl-carrier protein] <=> 3-Oxododecanoyl-[acp] + CO2 + Acyl-carrier protein (R04963, EC 2.3.1.179). Catalysed by 3-oxoacyl-[acyl-carrier-protein] synthase II: fabF.
18) 3-Oxododecanoyl-[acp] <=> (3R)-3-Hydroxydodecanoyl-[acyl-carrier protein]. (3R)-3-Hydroxydodecanoyl-[acyl-carrier protein] + NADP+ <=> 3-Oxododecanoyl-[acp] + NADPH + H+ (R04964, EC 1.1.1.100). Catalysed by 3-oxoacyl-[acyl-carrier protein] reductase: J9253_00145, fabG, J9253_13325.
19) (3R)-3-Hydroxydodecanoyl-[acyl-carrier protein] <=> trans-Dodec-2-enoyl-[acp]. (3R)-3-Hydroxydodecanoyl-[acyl-carrier protein] <=> trans-Dodec-2-enoyl-[acp] + H2O (R04965, EC 4.2.1.59). Catalysed by 3-hydroxyacyl-[acyl-carrier protein] dehydratase / trans-2-decenoyl-[acyl-carrier protein] isomerase: fabA; 3-hydroxyacyl-[acyl-carrier-protein] dehydratase: fabZ.
20) trans-Dodec-2-enoyl-[acp] <=> Dodecanoyl-[acyl-carrier protein]. Dodecanoyl-[acyl-carrier protein] + NAD+ <=> trans-Dodec-2-enoyl-[acp] + NADH + H+ (R04724, EC 1.3.1.9). Catalysed by enoyl-[acyl-carrier protein] reductase I: J9253_13150. Alternatively: Dodecanoyl-[acyl-carrier protein] + NADP+ <=> trans-Dodec-2-enoyl-[acp] + NADPH + H+ (R04725, EC 1.3.1.10). Catalysed by enoyl-[acyl-carrier protein] reductase I: J9253_13150.
21) Dodecanoyl-[acyl-carrier protein] + Malonyl-[acyl-carrier protein] => 3-Oxotetradecanoyl-[acp]. Dodecanoyl-[acyl-carrier protein] + Malonyl-[acyl-carrier protein] <=> 3-Oxotetradecanoyl-[acp] + CO2 + Acyl-carrier protein (R04726, EC 2.3.1.179). Catalysed by 3-oxoacyl-[acyl-carrier-protein] synthase II: fabF.
22) 3-Oxotetradecanoyl-[acp] <=> (3R)-3-Hydroxytetradecanoyl-[acyl-carrier protein]. (3R)-3-Hydroxytetradecanoyl-[acyl-carrier protein] + NADP+ <=> 3-Oxotetradecanoyl-[acp] + NADPH + H+ (R04566, EC 1.1.1.100). Catalysed by 3-oxoacyl-[acyl-carrier protein] reductase: J9253_00145, fabG, J9253_13325.
23) (3R)-3-Hydroxytetradecanoyl-[acyl-carrier protein] <=> trans-Tetradec-2-enoyl-[acp]. (3R)-3-Hydroxytetradecanoyl-[acyl-carrier protein] <=> trans-Tetradec-2-enoyl-[acp] + H2O (R04568, EC 4.2.1.59). Catalysed by 3-hydroxyacyl-[acyl-carrier protein] dehydratase / trans-2-decenoyl-[acyl-carrier protein] isomerase: fabA; 3-hydroxyacyl-[acyl-carrier-protein] dehydratase: fabZ.
24) trans-Tetradec-2-enoyl-[acp] <=> Tetradecanoyl-[acp]. Tetradecanoyl-[acp] + NAD+ <=> trans-Tetradec-2-enoyl-[acp] + NADH + H+ (R04966, EC 1.3.1.9). Catalysed by enoyl-[acyl-carrier protein] reductase I: J9253_13150. Alternatively: Tetradecanoyl-[acp] + NADP+ <=> trans-Tetradec-2-enoyl-[acp] + NADPH + H+ (R04967, EC 1.3.1.10). Catalysed by enoyl-[acyl-carrier protein] reductase I: J9253_13150.
25) Tetradecanoyl-[acp] + Malonyl-[acyl-carrier protein] => 3-Oxohexadecanoyl-[acp]. Tetradecanoyl-[acp] + Malonyl-[acyl-carrier protein] <=> 3-Oxohexadecanoyl-[acp] + CO2 + Acyl-carrier protein (R04968, EC 2.3.1.179). Catalysed by 3-oxoacyl-[acyl-carrier-protein] synthase II: fabF.
26) 3-Oxohexadecanoyl-[acp] <=> (3R)-3-Hydroxypalmitoyl-[acyl-carrier protein]. (3R)-3-Hydroxypalmitoyl-[acyl-carrier protein] + NADP+ <=> 3-Oxohexadecanoyl-[acp] + NADPH + H+ (R04543, EC 1.1.1.100). Catalysed by 3-oxoacyl-[acyl-carrier protein] reductase: J9253_00145, fabG, J9253_13325.
27) (3R)-3-Hydroxypalmitoyl-[acyl-carrier protein] <=> trans-Hexadec-2-enoyl-[acp]. (3R)-3-Hydroxypalmitoyl-[acyl-carrier protein] <=> trans-Hexadec-2-enoyl-[acp] + H2O (R04544, EC 4.2.1.59). Catalysed by 3-hydroxyacyl-[acyl-carrier protein] dehydratase / trans-2-decenoyl-[acyl-carrier protein] isomerase: fabA; 3-hydroxyacyl-[acyl-carrier-protein] dehydratase: fabZ.
28) trans-Hexadec-2-enoyl-[acp] <=> Hexadecanoyl-[acp]. Hexadecanoyl-[acp] + NAD+ <=> trans-Hexadec-2-enoyl-[acp] + NADH + H+ (R04969, EC 1.3.1.9). Catalysed by enoyl-[acyl-carrier protein] reductase I: J9253_13150. Alternatively: Hexadecanoyl-[acp] + NADP+ <=> trans-Hexadec-2-enoyl-[acp] + NADPH + H+ (R04970, EC 1.3.1.10). Catalysed by enoyl-[acyl-carrier protein] reductase I: J9253_13150.

[Fatty acid biosynthesis, initiation (module M00082, complete in this genome)]
1) Acetyl-CoA <=> Malonyl-CoA. ATP + Acetyl-CoA + HCO3- <=> ADP + Orthophosphate + Malonyl-CoA (R00742, EC 6.4.1.2). Catalysed by acetyl-CoA carboxylase, biotin carboxylase subunit: accC (J9253_09810); acetyl-CoA carboxylase carboxyl transferase subunit alpha: J9253_03840; acetyl-CoA carboxylase carboxyl transferase subunit beta: J9253_11530; acetyl-CoA carboxylase biotin carboxyl carrier protein: J9253_09805.
2) Malonyl-CoA => Malonyl-[acyl-carrier protein]. Malonyl-CoA + Acyl-carrier protein <=> CoA + Malonyl-[acyl-carrier protein] (R01626, EC 2.3.1.39). Catalysed by [acyl-carrier-protein] S-malonyltransferase: fabD (J9253_05400).
3) From the substrate of step 1: Acetyl-CoA => Acetyl-[acyl-carrier protein]. Reaction R01624. No gene is listed for this step.
4) Acetyl-[acyl-carrier protein] + Malonyl-[acyl-carrier protein] => Acetoacetyl-[acp]. Reaction R04355 (fabF), as in step 1 of module M00083.
* Alternative to steps 3-4: Acetyl-CoA + Malonyl-[acyl-carrier protein] => Acetoacetyl-[acp]. Acetyl-CoA + Malonyl-[acyl-carrier protein] <=> Acetoacetyl-[acp] + CoA + CO2 (R10707, EC 2.3.1.180). Catalysed by 3-oxoacyl-[acyl-carrier-protein] synthase III: J9253_03050.

[Further reactions]
* Hexadecanoic acid => Palmitoyl-CoA. ATP + Hexadecanoic acid + CoA <=> AMP + Palmitoyl-CoA + Diphosphate (R01280, EC 6.2.1.3). Catalysed by long-chain-fatty-acid---CoA ligase: J9253_13385.
* Acyl-[acyl-carrier protein] + Malonyl-[acyl-carrier protein] => 3-Oxoacyl-[acyl-carrier protein]. Acyl-[acyl-carrier protein] + Malonyl-[acyl-carrier protein] <=> 3-Oxoacyl-[acyl-carrier protein] + CO2 + Acyl-carrier protein (R02768, EC 2.3.1.179). Catalysed by 3-oxoacyl-[acyl-carrier-protein] synthase II: fabF.
* 3-Oxoacyl-[acyl-carrier protein] <=> (3R)-3-Hydroxyacyl-[acyl-carrier protein]. (3R)-3-Hydroxyacyl-[acyl-carrier protein] + NADP+ <=> 3-Oxoacyl-[acyl-carrier protein] + NADPH + H+ (R02767, EC 1.1.1.100). Catalysed by 3-oxoacyl-[acyl-carrier protein] reductase: J9253_00145, fabG, J9253_13325.
* (3R)-3-Hydroxyacyl-[acyl-carrier protein] <=> trans-2,3-Dehydroacyl-[acyl-carrier protein]. (3R)-3-Hydroxyacyl-[acyl-carrier protein] <=> trans-2,3-Dehydroacyl-[acyl-carrier protein] + H2O (R10208, EC 4.2.1.59). Catalysed by 3-hydroxyacyl-[acyl-carrier protein] dehydratase / trans-2-decenoyl-[acyl-carrier protein] isomerase: fabA; 3-hydroxyacyl-[acyl-carrier-protein] dehydratase: fabZ.
* trans-2,3-Dehydroacyl-[acyl-carrier protein] <=> Acyl-[acyl-carrier protein]. Acyl-[acyl-carrier protein] + NAD+ <=> trans-2,3-Dehydroacyl-[acyl-carrier protein] + NADH + H+ (R01403, EC 1.3.1.9). Catalysed by enoyl-[acyl-carrier protein] reductase I: J9253_13150.
* trans-2,3-Dehydroacyl-[acyl-carrier protein] <=> Acyl-[acyl-carrier protein]. Acyl-[acyl-carrier protein] + NADP+ <=> trans-2,3-Dehydroacyl-[acyl-carrier protein] + NADPH + H+ (R01404, EC 1.3.1.10). Catalysed by enoyl-[acyl-carrier protein] reductase I: J9253_13150.
* Hexadecanoyl-[acp] + Malonyl-[acyl-carrier protein] => 3-Oxostearoyl-[acp]. Hexadecanoyl-[acp] + Malonyl-[acyl-carrier protein] <=> 3-Oxostearoyl-[acp] + Acyl-carrier protein + CO2 (R07762, EC 2.3.1.179). Catalysed by 3-oxoacyl-[acyl-carrier-protein] synthase II: fabF.
* 3-Oxostearoyl-[acp] <=> (3R)-3-Hydroxyoctadecanoyl-[acyl-carrier protein]. 3-Oxostearoyl-[acp] + NADPH + H+ <=> (3R)-3-Hydroxyoctadecanoyl-[acyl-carrier protein] + NADP+ (R07763, EC 1.1.1.100). Catalysed by 3-oxoacyl-[acyl-carrier protein] reductase: J9253_00145, fabG, J9253_13325.
* (3R)-3-Hydroxyoctadecanoyl-[acyl-carrier protein] <=> (2E)-Octadecenoyl-[acp]. (3R)-3-Hydroxyoctadecanoyl-[acyl-carrier protein] <=> (2E)-Octadecenoyl-[acp] + H2O (R07764, EC 2.3.1.-, 4.2.1.-). Catalysed by 3-hydroxyacyl-[acyl-carrier-protein] dehydratase: fabZ.
* (2E)-Octadecenoyl-[acp] <=> Octadecanoyl-[acyl-carrier protein]. (2E)-Octadecenoyl-[acp] + NADH + H+ <=> Octadecanoyl-[acyl-carrier protein] + NAD+ (R07765, EC 1.3.1.9). Catalysed by enoyl-[acyl-carrier protein] reductase I: J9253_13150.
* trans-Dec-2-enoyl-[acp] <=> cis-Dec-3-enoyl-[acp] (R07639, EC 5.3.3.14). Catalysed by 3-hydroxyacyl-[acyl-carrier protein] dehydratase / trans-2-decenoyl-[acyl-carrier protein] isomerase: fabA.
* Long-chain fatty acid => Long-chain acyl-CoA. ATP + Long-chain fatty acid + CoA <=> AMP + Diphosphate + Long-chain acyl-CoA (R00390, EC 6.2.1.3). Catalysed by long-chain-fatty-acid---CoA ligase: J9253_13385.

[Compounds on the reference map, across all species]
Acetyl-CoA; Malonyl-CoA; Palmitoyl-CoA; Acyl-[acyl-carrier protein]; Acyl-carrier protein; Hexadecanoic acid; Malonate; Long-chain fatty acid; 3-Oxoacyl-[acyl-carrier protein]; trans-2,3-Dehydroacyl-[acyl-carrier protein]; (9Z)-Octadecenoic acid; Oleoyl-[acyl-carrier protein]; Malonyl-[acyl-carrier protein]; (3R)-3-Hydroxyacyl-[acyl-carrier protein]; Octadecanoic acid; Decanoic acid; Dodecanoic acid; Long-chain acyl-CoA; Acetyl-[acyl-carrier protein]; Octadecanoyl-[acyl-carrier protein]; cis-Dec-3-enoyl-[acp]; But-2-enoyl-[acyl-carrier protein]; (3R)-3-Hydroxybutanoyl-[acyl-carrier protein]; (3R)-3-Hydroxydecanoyl-[acyl-carrier protein]; (3R)-3-Hydroxyoctanoyl-[acyl-carrier protein]; (3R)-3-Hydroxypalmitoyl-[acyl-carrier protein]; (3R)-3-Hydroxytetradecanoyl-[acyl-carrier protein]; Dodecanoyl-[acyl-carrier protein]; Acetoacetyl-[acp]; Butyryl-[acp]; 3-Oxohexanoyl-[acp]; (3R)-3-Hydroxyhexanoyl-[acyl-carrier protein]; trans-Hex-2-enoyl-[acp]; Hexanoyl-[acp]; 3-Oxooctanoyl-[acp]; trans-Oct-2-enoyl-[acp]; Octanoyl-[acp]; 3-Oxodecanoyl-[acp]; trans-Dec-2-enoyl-[acp]; Decanoyl-[acp]; 3-Oxododecanoyl-[acp]; (3R)-3-Hydroxydodecanoyl-[acyl-carrier protein]; trans-Dodec-2-enoyl-[acp]; 3-Oxotetradecanoyl-[acp]; trans-Tetradec-2-enoyl-[acp]; Tetradecanoyl-[acp]; 3-Oxohexadecanoyl-[acp]; trans-Hexadec-2-enoyl-[acp]; Hexadecanoyl-[acp]; Octanoic acid; Tetradecanoic acid; (9Z)-Hexadecenoic acid; 3-Oxostearoyl-[acp]; (3R)-3-Hydroxyoctadecanoyl-[acyl-carrier protein]; (2E)-Octadecenoyl-[acp]; Hexadecenoyl-[acyl-carrier protein]; Long-chain acyl-[acyl-carrier protein]; n-7 Unsaturated acyl-[acyl-carrier protein]

[Modules complete in this genome]
* beta-Oxidation, acyl-CoA synthesis (M00086)
* Fatty acid biosynthesis, initiation (M00082)
* Fatty acid biosynthesis, elongation (M00083)

[Related pathways]
* Citrate cycle (TCA cycle); Fatty acid degradation; Mycolic acid biosynthesis; beta-Alanine metabolism; Glycerolipid metabolism; Glycerophospholipid metabolism; Pyruvate metabolism; Lipoic acid metabolism
